Glycogen biosynthesis in Atractosteus spatula

Class: Glycan biosynthesis. Proteins placed by automatic annotation (unreviewed entries).

Member: glycogen(starch) synthase (EC 2.4.1.11). Genes: Gys2 (GTO95_0007905, A0A8J7NDY2), Gys1 (GTO95_0004244, A0A8J7THG3)
  [(1->4)-alpha-D-glucosyl](n) + UDP-alpha-D-glucose = [(1->4)-alpha-D-glucosyl](n+1) + UDP + H(+) [RHEA:18549]
Member: UTP--glucose-1-phosphate uridylyltransferase (EC 2.7.7.9). Genes: Ugp2 (GTO95_0016724, A0A8J7TDT8)
  alpha-D-glucose 1-phosphate + UTP + H(+) = UDP-alpha-D-glucose + diphosphate [RHEA:19889]
